Organism: Zea mays
Source: MapMan bin assignment (PLAZA 5.0)

Genes assigned to this bin (2):
- LOC103638016 (pre-mRNA-processing-splicing factor 8A)
- LOC103629533 (pre-mRNA-processing-splicing factor 8A)

MapMan bin: RNA processing > pre-mRNA splicing > U2-type-intron-specific major spliceosome > U5 small nuclear ribonucleoprotein particle (snRNP) > protein factor (PRPF8/SUS2)
Identifier: 16.2.1.4.4
Parent bin: RNA processing > pre-mRNA splicing > U2-type-intron-specific major spliceosome > U5 small nuclear ribonucleoprotein particle (snRNP)
